AMP biosynthesis via de novo pathway in Microvirga tunisiensis

Class: Purine metabolism. Proteins placed by automatic annotation (unreviewed entries).

Sub-pathway: AMP from IMP
Step 1 of 2: adenylosuccinate synthase (EC 6.3.4.4). Genes: purA (FS320_12475, A0A5N7MGU6)
  IMP + L-aspartate + GTP = N(6)-(1,2-dicarboxyethyl)-AMP + GDP + phosphate + 2 H(+) [RHEA:15753]
Step 2 of 2: adenylosuccinate lyase (EC 4.3.2.2). Genes: FS320_36240 (A0A5N7MUI6)
  N(6)-(1,2-dicarboxyethyl)-AMP = fumarate + AMP [RHEA:16853]
  (2S)-2-[5-amino-1-(5-phospho-beta-D-ribosyl)imidazole-4-carboxamido]succinate = 5-amino-1-(5-phospho-beta-D-ribosyl)imidazole-4-carboxamide + fumarate [RHEA:23920]
